External stimuli response > pathogen > defense mechanisms > WRKY33-dependent plant immunity > transcription factor (WRKY33)
Ceratophyllum demersum, MapMan bin assignment (PLAZA 5.0)

Identifier: 26.9.3.3.1
Parent bin: External stimuli response > pathogen > defense mechanisms > WRKY33-dependent plant immunity

Genes assigned to this bin (2):
- CDE06G0733
- CDE07G2047
